Prion disease - Myotis brandtii (Brandt's bat)
KEGG pathway myb05020
Organism: Myotis brandtii (Brandt's bat) (Eukaryotes > Animals > Mammals > Chiroptera)
Genes are placed on KEGG's reference pathway by orthology. The organism may not use every step.
Class: Human Diseases > Neurodegenerative disease

Prion diseases, also termed transmissible spongiform encephalopathies (TSEs), are a group of fatal neurodegenerative diseases that affect humans and a number of other animal species. The etiology of these diseases is thought to be associated with the conversion of a normal protein, PrPC, into an infectious, pathogenic form, PrPSc. The conversion is induced by prion infections (for example, variant Creutzfeldt-Jakob disease (vCJD), iatrogenic CJD, Kuru), mutations (familial CJD, Gerstmann-Straussler-Scheinker syndrome, fatal familial insomnia (FFI)) or unknown factors (sporadic CJD (sCJD)), and is thought to occur after PrPC has reached the plasma membrane or is re-internalized for degradation. The PrPSc form shows greater protease resistance than PrPC and accumulates in affected individuals, often in the form of extracellular plaques. Pathways that may lead to neuronal death comprise oxidative stress, regulated activation of complement, ubiquitin-proteasome and endosomal-lysosomal systems, synaptic alterations and dendritic atrophy, corticosteroid response, and endoplasmic reticulum stress. In addition, the conformational transition could lead to the lost of a beneficial activity of the natively folded protein, PrPC.

[Interactions and regulation (reference wiring, genes placed by orthology)]
PRNP changes state to PRNP.
PRNP binds NCAM2/NCAM1/106726179 [NCAM] and LAMC1.
PRNP activates STIP1 and FYN.
PRNP indirectly activates SOD1.
PRNP indirectly inhibits BAX.
STIP1 activates 3',5'-Cyclic AMP.
3',5'-Cyclic AMP activates PRKACB/PRKACA.
PRNP binds HSPA5.
Calcium cation activates PPP3CA group (PPP3CA, PPP3CB, PPP3CC, PPP3R2, PPP3R1).
PPP3CA group activates BAD by dephosphorylation.
PRNP inhibits HSPA5.
PRNP indirectly activates RYR1/RYR2/RYR3 and ITPR1/ITPR2/ITPR3.
HSPA5 inhibits EIF2AK3.
EIF2AK3 activates EIF2S1.
EIF2S1 activates ATF4.
ATF4 induces expression of DDIT3.
102240773 [CASP12] activates CASP3.
PRNP inhibits CACNA1B group (CACNA1B, CACNA1C, CACNA1D, CACNA1F, CACNA1S).
PRNP inhibits the complex of PSMA6 group (PSMA6, PSMA2, PSMA4, PSMA7, PSMA8, PSMA5, PSMA1, PSMA3, PSMB6, PSMB7, PSMB3, PSMB2, PSMB5, PSMB1, PSMB4, 102245793 [PSMA2], 102246361 [PSMB6], 102256923 [PSMB5], 102259848 [PSMB1]) + PSMC2 group (PSMC2, PSMC1, PSMC4, PSMC6, PSMC3, PSMC5, PSMD2, PSMD1, PSMD3, PSMD9, PSMD12, PSMD11, PSMD6, PSMD7, PSMD4, PSMD14, PSMD8, ADRM1, SEM1, 102253023 [PSMD7]).
APAF1 activates CASP9.
CASP9 activates CASP3.
102240781 [CYC] group (102240781 [CYC], 102247230 [CYC], 102248212 [CYC], 102248856 [CYC], 102256457 [CYC]) activates CASP9.
PRNP changes state to PRNP.
PRNP changes state to PRNP.
PRNP activates CAV1/CAV2/CAV3.
CAV1/CAV2/CAV3 activates FYN.
FYN activates PIK3CA group (PIK3CA, PIK3CD, PIK3CB, PIK3R1, PIK3R2, PIK3R3).
PIK3CA group activates PRKCD.
PRKCD activates the complex of CYBB + 102242122 [CYBA] + NCF1 + NCF2 + RAC1/RAC2 + NCF4.
The complex of CYBB + 102242122 [CYBA] + NCF1 + NCF2 + RAC1/RAC2 + NCF4 activates MAPK1/MAPK3.
The complex of CYBB + 102242122 [CYBA] + NCF1 + NCF2 + RAC1/RAC2 + NCF4 activates Hydrogen peroxide/Superoxide.
MAPK1/MAPK3 activates CREB1 group (CREB1, ATF2, ATF4, CREB3, CREB3L1, CREB3L2, CREB3L3, CREB3L4, CREB5, ATF6B).
CREB1 group induces expression of EGR1.
EGR1 induces expression of CCL5.
PRNP activates GSK3B and CSNK2A2/CSNK2A1/CSNK2B.
CSNK2A2/CSNK2A1/CSNK2B inhibits KIF5B group (KIF5B, KIF5C, KIF5A, KLC4, KLC1, KLC3, KLC2) by phosphorylation.
GSK3B inhibits KIF5B group by phosphorylation.

[Genes]
SDHA (102240483): succinate dehydrogenase complex flavoprotein subunit A [K00234; EC 1.3.5.1]
102242794: succinate dehydrogenase [ubiquinone] iron-sulfur subunit, mitochondrial [K00235; EC 1.3.5.1]
SDHB (102254448): succinate dehydrogenase complex iron sulfur subunit B [K00235; EC 1.3.5.1]
SDHC (102263682): succinate dehydrogenase complex subunit C [K00236]
SDHD (102259933): succinate dehydrogenase complex subunit D [K00237]
102249581: cytochrome b-c1 complex subunit Rieske, mitochondrial [K00411; EC 7.1.1.8]
CYTB (20964704): cytochrome b [K00412]
102261758: cytochrome c1, heme protein, mitochondrial [K00413]
102262645: cytochrome c1, heme protein, mitochondrial-like [K00413]
102238662: cytochrome b-c1 complex subunit 1, mitochondrial [K00414]
102239933: cytochrome b-c1 complex subunit 2, mitochondrial [K00415]
102256902: cytochrome b-c1 complex subunit 6, mitochondrial [K00416]
102252155: cytochrome b-c1 complex subunit 7 [K00417]
102256499: cytochrome b-c1 complex subunit 9 [K00419]
102246747: cytochrome b-c1 complex subunit 10 [K00420]
PIK3CA (102239669): phosphatidylinositol-4,5-bisphosphate 3-kinase catalytic subunit alpha [K00922; EC 2.7.1.153]
PIK3CD (102252921): phosphatidylinositol-4,5-bisphosphate 3-kinase catalytic subunit delta [K00922; EC 2.7.1.153]
PIK3CB (102260487): phosphatidylinositol-4,5-bisphosphate 3-kinase catalytic subunit beta [K00922; EC 2.7.1.153]
APAF1 (102242936): apoptotic peptidase activating factor 1 [K02084]
ATP8 (20964696): ATP synthase F0 subunit 8 [K02125]
ATP6 (20964697): ATP synthase F0 subunit 6 [K02126]
102245250: ATP synthase F(0) complex subunit B1, mitochondrial [K02127]
ATP5PB (102260264): ATP synthase, H+ transporting, mitochondrial Fo complex subunit B1 [K02127]
102247128: ATP synthase lipid-binding protein, mitochondrial [K02128]
ATP5MC2 (102250118): ATP synthase, H+ transporting, mitochondrial Fo complex subunit C2 (subunit 9) [K02128]
ATP5MC1 (102250429): ATP synthase, H+ transporting, mitochondrial Fo complex subunit C1 (subunit 9) [K02128]
102253099: ATP synthase F(0) complex subunit C2, mitochondrial [K02128]
102254181: ATP synthase F(0) complex subunit C3, mitochondrial [K02128]
ATP5MC3 (102254725): ATP synthase, H+ transporting, mitochondrial Fo complex subunit C3 (subunit 9) [K02128]
ATP5PF (102240075): ATP synthase, H+ transporting, mitochondrial Fo complex subunit F6 [K02131]
ATP5F1A (102261765): ATP synthase, H+ transporting, mitochondrial F1 complex, alpha subunit 1, cardiac muscle [K02132]
ATP5F1B (102246768): ATP synthase, H+ transporting, mitochondrial F1 complex, beta polypeptide [K02133; EC 7.1.2.2]
ATP5F1D (102242355): ATP synthase, H+ transporting, mitochondrial F1 complex, delta subunit [K02134]
ATP5F1C (102244312): ATP synthase, H+ transporting, mitochondrial F1 complex, gamma polypeptide 1 [K02136]
ATP5PO (102263769): ATP synthase, H+ transporting, mitochondrial F1 complex, O subunit [K02137]
102245806: ATP synthase subunit d, mitochondrial-like [K02138]
ATP5PD (102246732): ATP synthase, H+ transporting, mitochondrial Fo complex subunit D [K02138]
BAD (102239479): BCL2 associated agonist of cell death [K02158]
BAX (106723573): BCL2 associated X, apoptosis regulator [K02159]
CASP3 (102258599): caspase 3 [K02187; EC 3.4.22.56]
COX1 (20964694): cytochrome c oxidase subunit I [K02256; EC 7.1.1.9]
COX2 (20964695): cytochrome c oxidase subunit II [K02261]
COX3 (20964698): cytochrome c oxidase subunit III [K02262]
102249206: cytochrome c oxidase subunit 4 isoform 1, mitochondrial [K02263]
102261338: cytochrome c oxidase subunit 4 isoform 2, mitochondrial [K02263]
102256974: cytochrome c oxidase subunit 5A, mitochondrial [K02264]
102252278: cytochrome c oxidase subunit 5B, mitochondrial [K02265]
102258622: cytochrome c oxidase subunit 6A1, mitochondrial [K02266]
102261874: cytochrome c oxidase subunit 6A1, mitochondrial [K02266]
106728119: cytochrome c oxidase subunit 6A1, mitochondrial-like [K02266]
102243207: cytochrome c oxidase subunit 6B1 [K02267]
102247436: cytochrome c oxidase subunit 6B1 [K02267]
102241508: cytochrome c oxidase subunit 6C [K02268]
102243868: cytochrome c oxidase subunit 6C [K02268]
102258861: cytochrome c oxidase subunit 6C-2 [K02268]
102242411: cytochrome c oxidase subunit 7A2, mitochondrial [K02270]
COX7A2L (102256775): cytochrome c oxidase subunit 7A-related protein, mitochondrial [K02270]
102261647: cytochrome c oxidase subunit 7A1, mitochondrial [K02270]
102248066: cytochrome c oxidase subunit 7B, mitochondrial [K02271]
102249757: cytochrome c oxidase subunit 7B2, mitochondrial [K02271]
102256817: cytochrome c oxidase subunit 7B, mitochondrial-like [K02271]
102257114: cytochrome c oxidase subunit 7B, mitochondrial-like [K02271]
102247376: cytochrome c oxidase subunit 7C, mitochondrial [K02272]
PIK3R1 (102242302): phosphoinositide-3-kinase regulatory subunit 1 [K02649]
PIK3R2 (102253405): phosphoinositide-3-kinase regulatory subunit 2 [K02649]
PIK3R3 (102258430): phosphoinositide-3-kinase regulatory subunit 3 [K02649]
PSMA1 (102257299): proteasome subunit alpha 1 [K02725; EC 3.4.25.1]
102245793: proteasome subunit alpha type-2 [K02726; EC 3.4.25.1]
PSMA2 (102260017): proteasome subunit alpha 2 [K02726; EC 3.4.25.1]
PSMA3 (102243314): proteasome subunit alpha 3 [K02727; EC 3.4.25.1]
PSMA4 (102242175): proteasome subunit alpha 4 [K02728; EC 3.4.25.1]
PSMA5 (102246596): proteasome subunit alpha 5 [K02729; EC 3.4.25.1]
PSMA6 (102250105): proteasome subunit alpha 6 [K02730; EC 3.4.25.1]
PSMA7 (102238663): proteasome subunit alpha 7 [K02731; EC 3.4.25.1]
PSMA8 (102239019): proteasome subunit alpha 8 [K02731; EC 3.4.25.1]
PSMB1 (102258263): proteasome subunit beta 1 [K02732; EC 3.4.25.1]
102259848: proteasome subunit beta type-1 [K02732; EC 3.4.25.1]
PSMB2 (102259307): proteasome subunit beta 2 [K02734; EC 3.4.25.1]
PSMB3 (102250389): proteasome subunit beta 3 [K02735; EC 3.4.25.1]
PSMB4 (102239269): proteasome subunit beta 4 [K02736; EC 3.4.25.1]
PSMB5 (102256664): proteasome subunit beta 5 [K02737; EC 3.4.25.1]
102256923: proteasome subunit beta type-5 [K02737; EC 3.4.25.1]
102246361: proteasome subunit beta type-6 [K02738; EC 3.4.25.1]
PSMB6 (102263781): proteasome subunit beta 6 [K02738; EC 3.4.25.1]
PSMB7 (102258290): proteasome subunit beta 7 [K02739; EC 3.4.25.1]
PSMD2 (102241562): proteasome 26S subunit, non-ATPase 2 [K03028]
PSMD4 (102261927): proteasome 26S subunit, non-ATPase 4 [K03029]
PSMD14 (102251555): proteasome 26S subunit, non-ATPase 14 [K03030]
PSMD8 (102252261): proteasome 26S subunit, non-ATPase 8 [K03031]
PSMD1 (102248019): proteasome 26S subunit, non-ATPase 1 [K03032]
PSMD3 (102241207): proteasome 26S subunit, non-ATPase 3 [K03033]
PSMD12 (102258763): proteasome 26S subunit, non-ATPase 12 [K03035]
PSMD11 (102260044): proteasome 26S subunit, non-ATPase 11 [K03036]
PSMD6 (102241675): proteasome 26S subunit, non-ATPase 6 [K03037]
PSMD7 (102245781): proteasome 26S subunit, non-ATPase 7 [K03038]
102253023: 26S proteasome non-ATPase regulatory subunit 7 [K03038]
PSMC2 (102250194): proteasome 26S subunit, ATPase 2 [K03061]
PSMC1 (102250739): proteasome 26S subunit, ATPase 1 [K03062]
PSMC4 (102241041): proteasome 26S subunit, ATPase 4 [K03063]
PSMC6 (102252899): proteasome 26S subunit, ATPase 6 [K03064]
PSMC3 (102261295): proteasome 26S subunit, ATPase 3 [K03065]
PSMC5 (102248075): proteasome 26S subunit, ATPase 5 [K03066]
GSK3B (102248758): glycogen synthase kinase 3 beta [K03083; EC 2.7.11.26]
CSNK2A2 (102247763): casein kinase 2 alpha 2 [K03097; EC 2.7.11.1]
CSNK2A1 (102252710): casein kinase 2 alpha 1 [K03097; EC 2.7.11.1]
CSNK2B (102243592): casein kinase 2 beta [K03115]
TNF (102246703): tumor necrosis factor [K03156]
EIF2S1 (102257034): eukaryotic translation initiation factor 2 subunit alpha [K03237]
HSPA1A (102238827): heat shock protein family A (Hsp70) member 1A [K03283]
HSPA1L (102239444): heat shock protein family A (Hsp70) member 1 like [K03283]
HSPA8 (102256875): heat shock cognate 71 kDa protein [K03283]
ND1 (20964692): NADH dehydrogenase subunit 1 [K03878; EC 7.1.1.2]
ND2 (20964693): NADH dehydrogenase subunit 2 [K03879; EC 7.1.1.2]
ND3 (20964699): NADH dehydrogenase subunit 3 [K03880; EC 7.1.1.2]
ND4 (20964701): NADH dehydrogenase subunit 4 [K03881; EC 7.1.1.2]
ND4L (20964700): NADH dehydrogenase subunit 4L [K03882; EC 7.1.1.2]
ND5 (20964702): NADH dehydrogenase subunit 5 [K03883; EC 7.1.1.2]
ND6 (20964703): NADH dehydrogenase subunit 6 [K03884; EC 7.1.1.2]
NDUFS1 (102251040): NADH:ubiquinone oxidoreductase core subunit S1 [K03934; EC 7.1.1.2]
NDUFS2 (102262139): NADH:ubiquinone oxidoreductase core subunit S2 [K03935; EC 7.1.1.2]
NDUFS3 (102262598): NADH:ubiquinone oxidoreductase core subunit S3 [K03936; EC 7.1.1.2]
NDUFS4 (102243749): NADH:ubiquinone oxidoreductase subunit S4 [K03937]
NDUFS5 (102249038): NADH:ubiquinone oxidoreductase subunit S5 [K03938]
NDUFS6 (102263660): NADH:ubiquinone oxidoreductase subunit S6 [K03939]
NDUFS7 (102240432): NADH:ubiquinone oxidoreductase core subunit S7 [K03940; EC 7.1.1.2]
NDUFS8 (102256678): NADH:ubiquinone oxidoreductase core subunit S8 [K03941; EC 7.1.1.2]
NDUFV1 (102246622): NADH:ubiquinone oxidoreductase core subunit V1 [K03942; EC 7.1.1.2]
NDUFV2 (102260201): NADH:ubiquinone oxidoreductase core subunit V2 [K03943; EC 7.1.1.2]
NDUFV3 (102256583): NADH:ubiquinone oxidoreductase subunit V3 [K03944]
NDUFA1 (102251359): NADH:ubiquinone oxidoreductase subunit A1 [K03945]
102260520: NADH dehydrogenase [ubiquinone] 1 alpha subcomplex subunit 1 [K03945]
NDUFA2 (102247135): NADH:ubiquinone oxidoreductase subunit A2 [K03946]
102245681: NADH dehydrogenase [ubiquinone] 1 alpha subcomplex subunit 3 [K03947]
NDUFA3 (106723654): NADH:ubiquinone oxidoreductase subunit A3 [K03947]
COXFA4 (102242476): NDUFA4, mitochondrial complex associated [K03948]
COXFA4L2 (102252735): NDUFA4, mitochondrial complex associated like 2 [K03948]
102253695: cytochrome c oxidase subunit NDUFA4 [K03948]
NDUFA5 (102250395): NADH:ubiquinone oxidoreductase subunit A5 [K03949]
NDUFA6 (106725124): NADH:ubiquinone oxidoreductase subunit A6 [K03950]
NDUFA7 (102258543): NADH:ubiquinone oxidoreductase subunit A7 [K03951]
NDUFA8 (102261034): NADH:ubiquinone oxidoreductase subunit A8 [K03952]
NDUFA9 (102256722): NADH:ubiquinone oxidoreductase subunit A9 [K03953]
NDUFA10 (102245859): NADH:ubiquinone oxidoreductase subunit A10 [K03954]
NDUFAB1 (102262457): NADH:ubiquinone oxidoreductase subunit AB1 [K03955]
NDUFA11 (102248319): NADH:ubiquinone oxidoreductase subunit A11 [K03956]
NDUFB1 (102256003): NADH:ubiquinone oxidoreductase subunit B1 [K03957]
NDUFB2 (102260343): NADH:ubiquinone oxidoreductase subunit B2 [K03958]
NDUFB3 (102245439): NADH:ubiquinone oxidoreductase subunit B3 [K03959]
102243450: NADH dehydrogenase [ubiquinone] 1 beta subcomplex subunit 4 [K03960]
NDUFB4 (102250344): NADH:ubiquinone oxidoreductase subunit B4 [K03960]
NDUFB5 (102262870): NADH:ubiquinone oxidoreductase subunit B5 [K03961]
NDUFB6 (102242316): NADH:ubiquinone oxidoreductase subunit B6 [K03962]
NDUFB7 (102260101): NADH:ubiquinone oxidoreductase subunit B7 [K03963]
NDUFB8 (102258518): NADH:ubiquinone oxidoreductase subunit B8 [K03964]
NDUFB9 (102242906): NADH:ubiquinone oxidoreductase subunit B9 [K03965]
NDUFB10 (102262382): NADH:ubiquinone oxidoreductase subunit B10 [K03966]
NDUFC1 (102247113): NADH:ubiquinone oxidoreductase subunit C1 [K03967]
NDUFC2 (102252992): NADH:ubiquinone oxidoreductase subunit C2 [K03968]
C1QA (102256044): complement C1q A chain [K03986]
C1QB (102255230): complement C1q B chain [K03987]
C1QC (102255536): complement C1q C chain [K03988]
C5 (102238719): complement C5 [K03994]
C6 (102250460): complement C6 [K03995]
C7 (102249954): complement C7 [K03996]
102263928: complement component C8 alpha chain [K03997]
C8A (106726695): complement C8 alpha chain [K03997]
C8B (102263623): complement C8 beta chain [K03998]
102259233: complement component C8 gamma chain [K03999]
C8G (102263877): complement C8 gamma chain [K03999]
C9 (102255708): complement C9 [K04000]
PRKACB (102244919): protein kinase cAMP-activated catalytic subunit beta [K04345; EC 2.7.11.11]
PRKACA (102252927): protein kinase cAMP-activated catalytic subunit alpha [K04345; EC 2.7.11.11]
PPP3CA (102245752): protein phosphatase 3 catalytic subunit alpha [K04348; EC 3.1.3.16]
PPP3CB (102251300): protein phosphatase 3 catalytic subunit beta [K04348; EC 3.1.3.16]
PPP3CC (102264111): protein phosphatase 3 catalytic subunit gamma [K04348; EC 3.1.3.16]
MAPK1 (102245641): mitogen-activated protein kinase 1 [K04371; EC 2.7.11.24]
MAPK3 (102255250): mitogen-activated protein kinase 3 [K04371; EC 2.7.11.24]
ATF4 (102238786): activating transcription factor 4 [K04374]
IL1A (102251877): interleukin 1 alpha [K04383]
RAC1 (102259160): ras-related C3 botulinum toxin substrate 1 (rho family, small GTP binding protein Rac1) [K04392]
CASP9 (102254877): caspase 9 [K04399; EC 3.4.22.62]
MAPK8 (102246292): mitogen-activated protein kinase 8 [K04440; EC 2.7.11.24]
MAPK9 (102259984): mitogen-activated protein kinase 9 [K04440; EC 2.7.11.24]
MAPK10 (102263026): mitogen-activated protein kinase 10 [K04440; EC 2.7.11.24]
MAPK14 (102248097): mitogen-activated protein kinase 14 [K04441; EC 2.7.11.24]
MAPK12 (102254628): mitogen-activated protein kinase 12 [K04441; EC 2.7.11.24]
MAPK11 (102254920): mitogen-activated protein kinase 11 [K04441; EC 2.7.11.24]
MAPK13 (106723559): mitogen-activated protein kinase 13 [K04441; EC 2.7.11.24]
ATF2 (102241887): activating transcription factor 2 [K04450]
DDIT3 (102255226): DNA damage inducible transcript 3 [K04452]
IL1B (102251576): interleukin 1 beta [K04519]
SOD1 (102258487): superoxide dismutase 1 [K04565; EC 1.15.1.1]
102240773: caspase-12-like [K04741; EC 3.4.22.-]
CACNA1B (102245786): calcium voltage-gated channel subunit alpha1 B [K04849]
CACNA1C (102240225): calcium voltage-gated channel subunit alpha1 C [K04850]
CACNA1D (102259218): calcium voltage-gated channel subunit alpha1 D [K04851]
CACNA1F (102260789): calcium voltage-gated channel subunit alpha1 F [K04853]
CACNA1S (102243265): calcium voltage-gated channel subunit alpha1 S [K04857]
ITPR1 (102262150): inositol 1,4,5-trisphosphate receptor type 1 [K04958]
ITPR2 (102256216): inositol 1,4,5-trisphosphate receptor type 2 [K04959]
ITPR3 (102241889): inositol 1,4,5-trisphosphate receptor type 3 [K04960]
RYR1 (102253755): ryanodine receptor 1 [K04961]
RYR2 (102263572): ryanodine receptor 2 [K04962]
RYR3 (102245812): ryanodine receptor 3 [K04963]
GRIN1 (102240692): glutamate ionotropic receptor NMDA type subunit 1 [K05208]
GRIN2A (102245838): glutamate ionotropic receptor NMDA type subunit 2A [K05209]
GRIN2B (102249136): glutamate ionotropic receptor NMDA type subunit 2B [K05210]
GRIN2C (102264015): glutamate ionotropic receptor NMDA type subunit 2C [K05211]
GRIN2D (102257658): glutamate ionotropic receptor NMDA type subunit 2D [K05212]
GRIN3A (102257766): glutamate ionotropic receptor NMDA type subunit 3A [K05213]
GRIN3B (102257196): glutamate ionotropic receptor NMDA type subunit 3B [K05214]
IL6 (102243367): interleukin 6 [K05405]
PRNP (102247570): prion protein [K05634]
LAMC1 (102240493): laminin subunit gamma 1 [K05635]
FYN (102242533): FYN proto-oncogene, Src family tyrosine kinase [K05703; EC 2.7.10.2]
VDAC1 (102249622): voltage dependent anion channel 1 [K05862]
SLC25A31 (102239133): solute carrier family 25 member 31 [K05863]
102246203: ADP/ATP translocase 3-like [K05863]
SLC25A4 (102255058): solute carrier family 25 member 4 [K05863]
102256266: ADP/ATP translocase 3 [K05863]
SLC25A5 (102256951): solute carrier family 25 member 5 [K05863]
CREB1 (102246867): cAMP responsive element binding protein 1 [K05870]
PRKCD (102256501): protein kinase C delta [K06068; EC 2.7.11.13]
PPP3R2 (102247129): protein phosphatase 3 regulatory subunit B, beta [K06268]
PPP3R1 (102250711): protein phosphatase 3 regulatory subunit B, alpha [K06268]
CAV1 (102263659): caveolin 1 [K06278]
NCAM2 (102261491): neural cell adhesion molecule 2 [K06491]
NCAM1 (102263652): neural cell adhesion molecule 1 [K06491]
106726179: neural cell adhesion molecule 1-like [K06491]
ADRM1 (102253489): adhesion regulating molecule 1 [K06691]
PSMD9 (102256113): proteasome 26S subunit, non-ATPase 9 [K06693]
102242793: tubulin alpha-1A chain [K07374]
TUBA1A (102243100): tubulin alpha-1A chain [K07374]
102249754: tubulin alpha-3 chain-like [K07374]
102250856: tubulin alpha-3 chain [K07374]
TUBAL3 (102254409): tubulin alpha like 3 [K07374]
102255814: tubulin alpha-1C chain [K07374]
102257200: tubulin alpha-1B chain [K07374]
TUBA8 (102257275): tubulin alpha 8 [K07374]
102257777: tubulin alpha-8 chain-like [K07374]
TUBA4A (102261453): tubulin alpha 4a [K07374]
102262047: tubulin alpha-1D chain [K07374]
102262928: tubulin alpha chain [K07374]
TUBB6 (102239388): tubulin beta 6 class V [K07375]
TUBB (102242843): tubulin beta class I [K07375]
102246023: tubulin beta-2B chain [K07375]
TUBB4A (102252766): tubulin beta 4A class IVa [K07375]
TUBB3 (102257052): tubulin beta 3 class III [K07375]
TUBB1 (102258108): tubulin beta 1 class VI [K07375]
RAC2 (102239988): ras-related C3 botulinum toxin substrate 2 (rho family, small GTP binding protein Rac2) [K07860]
102242122: cytochrome b-245 light chain [K08009]
NCF2 (102254652): neutrophil cytosolic factor 2 [K08010]
NCF1 (102252724): neutrophil cytosolic factor 1 [K08011]
NCF4 (102243613): neutrophil cytosolic factor 4 [K08012]
102240781: cytochrome c [K08738]
102247230: cytochrome c [K08738]
102248212: cytochrome c [K08738]
102248856: cytochrome c [K08738]
102256457: cytochrome c [K08738]
EIF2AK3 (102256242): eukaryotic translation initiation factor 2 alpha kinase 3 [K08860; EC 2.7.11.1]
CREB5 (102240701): cAMP responsive element binding protein 5 [K09047]
CREB3 (102241829): cAMP responsive element binding protein 3 [K09048]
CREB3L1 (102244833): cAMP responsive element binding protein 3 like 1 [K09048]
CREB3L2 (102245296): cAMP responsive element binding protein 3 like 2 [K09048]
CREB3L3 (102251355): cAMP responsive element binding protein 3 like 3 [K09048]
CREB3L4 (102258024): cAMP responsive element binding protein 3 like 4 [K09048]
ATF6B (102261840): activating transcription factor 6 beta [K09049]
EGR1 (102259270): early growth response 1 [K09203]
HSPA5 (102251472): heat shock protein family A (Hsp70) member 5 [K09490; EC 5.6.1.10]
STIP1 (102261064): stress induced phosphoprotein 1 [K09553]
PPIF (102248275): peptidyl-prolyl cis-trans isomerase F, mitochondrial [K09565; EC 5.2.1.8]
KIF5B (102241578): kinesin family member 5B [K10396; EC 5.6.1.3]
KIF5C (102257038): kinesin family member 5C [K10396; EC 5.6.1.3]
KIF5A (102257255): kinesin family member 5A [K10396; EC 5.6.1.3]
KLC4 (102247212): kinesin light chain 4 [K10407]
KLC1 (102249559): kinesin light chain 1 [K10407]
KLC3 (102262355): kinesin light chain 3 [K10407]
KLC2 (102262676): kinesin light chain 2 [K10407]
SEM1 (102247806): SEM1, 26S proteasome complex subunit [K10881]
NDUFB11 (102262600): NADH:ubiquinone oxidoreductase subunit B11 [K11351]
NDUFA12 (102244003): NADH:ubiquinone oxidoreductase subunit A12 [K11352]
NDUFA13 (102248846): NADH:ubiquinone oxidoreductase subunit A13 [K11353]
CCL5 (102245368): C-C motif chemokine ligand 5 [K12499]
CAV2 (102264168): caveolin 2 [K12958]
CAV3 (102239844): caveolin 3 [K12959]
VDAC2 (102245606): voltage dependent anion channel 2 [K15040]
VDAC3 (102263138): voltage dependent anion channel 3 [K15041]
MCU (102238865): mitochondrial calcium uniporter [K20858]
CYBB (102244245): cytochrome b-245 heavy chain [K21421; EC 1.-.-.-]
